UDP-alpha-D-xylose biosynthesis in Pseudoxanthomonas indica

Class: Nucleotide-sugar biosynthesis. Proteins placed by automatic annotation (unreviewed entries).

Other members. Genes: SAMN06296058_1607 (A0A1T5KDB7)
